A KEGG organism pathway
Organism: Xenopus laevis (African clawed frog) (Eukaryotes > Animals > Amphibians > Anura)
Projected from a reference pathway through KEGG orthologs, so not all of it need apply to this organism.

[Interactions and regulation (reference wiring, genes placed by orthology)]
* calm1.L group (calm1.L, calml4.L, calml4.S, calm2.S, calm2.L, calm1.S) binds myo3b.L/myo3a.L.
* myo3b.L/myo3a.L binds actg1.S group (actg1.S, actb.S, actb.L, actg1.L).
* gnaq.L/gnaq.S/gng13.S activates plcb2.L group (plcb2.L, plcb4.L, plcb1.L, plcb3.L, plcb4.S, plcb1.S).
* plcb2.L group activates Diacylglycerol and D-myo-Inositol 1,4,5-trisphosphate.
* Diacylglycerol activates prkca.S/prkca.L.
* prkca.S/prkca.L activates trpc4.L/trpc4.S by phosphorylation.
* D-myo-Inositol 1,4,5-trisphosphate activates itpr1.L/itpr1.S.
* Arachidonate activates trpc4.L/trpc4.S.
* Calcium cation activates prkca.S/prkca.L.
* Calcium cation binds calm1.L group.
* Calcium cation acts indirectly on trpc4.L/trpc4.S.

[Genes]
* grk3.S (108707086): beta-adrenergic receptor kinase 2 isoform X1 [K00910; EC 2.7.11.15]
* grk3.L (108715724): beta-adrenergic receptor kinase 2 isoform X1 [K00910; EC 2.7.11.15]
* calm1.L (108698710): calmodulin-1 [K02183]
* calml4.L (108711508): calmodulin-like protein 4 isoform X1 [K02183]
* calml4.S (108712798): calmodulin-like protein 4 [K02183]
* calm2.S (380558): calmodulin-2 A [K02183]
* calm2.L (399259): calmodulin-2 B [K02183]
* calm1.S (606721): calmodulin-1 [K02183]
* prkca.S (108702159): protein kinase C alpha type isoform X3 [K02677; EC 2.7.11.13]
* prkca.L (447031): protein kinase C, alpha L homeolog [K02677; EC 2.7.11.13]
* camk2g.L (108696257): calcium/calmodulin-dependent protein kinase type II subunit gamma isoform X1 [K04515; EC 2.7.11.17]
* 108712641: calcium/calmodulin-dependent protein kinase type II subunit alpha isoform X1 [K04515; EC 2.7.11.17]
* camk2g.S (380508): calcium/calmodulin dependent protein kinase (CaM kinase) II gamma S homeolog [K04515; EC 2.7.11.17]
* camk2b.L (397789): calcium/calmodulin dependent protein kinase (CaM kinase) II beta L homeolog [K04515; EC 2.7.11.17]
* camk2d.L (398376): calcium/calmodulin-dependent protein kinase type II delta chain-like isoform X8 [K04515; EC 2.7.11.17]
* camk2d.S (399160): calcium/calmodulin-dependent protein kinase type II delta chain [K04515; EC 2.7.11.17]
* camk2a.S (399284): calcium/calmodulin-dependent protein kinase II beta [K04515; EC 2.7.11.17]
* gng13.S (379821): guanine nucleotide binding protein (G protein), gamma 13 S homeolog [K04547]
* gnaq.L (394425): guanine nucleotide binding protein (G protein), q polypeptide L homeolog [K04634]
* gnaq.S (399261): guanine nucleotide-binding protein G(q) subunit alpha [K04634]
* itpr1.L (108714625): inositol 1,4,5-trisphosphate receptor type 1 isoform X6 [K04958]
* itpr1.S (399254): inositol 1,4,5-trisphosphate receptor type 1 S homeolog [K04958]
* trpc4.L (108708683): short transient receptor potential channel 4 [K04967]
* trpc4.S (108709012): short transient receptor potential channel 4 [K04967]
* actg1.S (100337595): actin, cytoplasmic type 5 [K05692]
* actb.S (108703086): actin, cytoplasmic 1 [K05692]
* actb.L (398459): actin, cytoplasmic 1 [K05692]
* actg1.L (734918): actin, cytoplasmic type 8 [K05692]
* plcb2.L (108699254): 1-phosphatidylinositol 4,5-bisphosphate phosphodiesterase beta-2 [K05858; EC 3.1.4.11]
* plcb4.L (108716399): 1-phosphatidylinositol 4,5-bisphosphate phosphodiesterase beta-4 isoform X3 [K05858; EC 3.1.4.11]
* plcb1.L (108716400): 1-phosphatidylinositol 4,5-bisphosphate phosphodiesterase beta-1 [K05858; EC 3.1.4.11]
* plcb3.L (397692): phospholipase C beta 3 L homeolog [K05858; EC 3.1.4.11]
* plcb4.S (445848): 1-phosphatidylinositol 4,5-bisphosphate phosphodiesterase beta-4 isoform X1 [K05858; EC 3.1.4.11]
* plcb1.S (733258): 1-phosphatidylinositol 4,5-bisphosphate phosphodiesterase beta-1 isoform X1 [K05858; EC 3.1.4.11]
* myo3b.L (108701847): myosin-IIIb [K08834; EC 2.7.11.1]
* myo3a.L (108718786): myosin-IIIa isoform X2 [K08834; EC 2.7.11.1]
* daglb.L (108701589): diacylglycerol lipase-beta [K13806; EC 3.1.1.116]
* daglb.S (108703152): diacylglycerol lipase-beta [K13806; EC 3.1.1.116]
* dagla.L (108713837): diacylglycerol lipase-alpha isoform X1 [K13806; EC 3.1.1.116]
* dagla.S (108715197): diacylglycerol lipase-alpha isoform X1 [K13806; EC 3.1.1.116]
* ppef1.L (108708018): serine/threonine-protein phosphatase with EF-hands 1 [K13807; EC 3.1.3.16]
* ppef2.L (108719635): serine/threonine-protein phosphatase with EF-hands 2 [K13807; EC 3.1.3.16]

This pathway is Phototransduction - fly - Xenopus laevis (African clawed frog).
KEGG pathway xla04745
Class: Organismal Systems > Sensory system

Phototransduction is the process that converts the signal of light (photons) into a change of membrane potential in photoreceptor cells. Drosophila visual signaling is initiated with the activation of rhodopsin by light. Rhodopsin is composed of a protein, opsin, covalently linked to a chromophore, 3-hydroxy-11-cis-retinal. Upon absorption of a light photon the chromophore is isomerized from the 11-cis to the all-trans configuration which induces a structural change that activates the opsin. This photoconversion activates heterotrimeric Gq protein via GTP-GDP exchange, releasing the G(alpha)q subunit. G(alpha)q activates PLC, generating InsP3 and DAG from PIP2. DAG may further release polyunsaturated fatty acids (PUFAs) via action of DAG lipase. This reaction leads to the opening of cation-selective channels (trp and trpl genes) and causes the depolarization of the photoreceptor cells. The transduction proteins rhodopsin, G(alpha)q, PLC, PKC, TRP, and TRPL are coordinated by a polymer of INAD scaffold proteins.
